Organism: Solanum tuberosum
Source: MapMan bin assignment (Mercator4 v7, UniTato)

EEF1 aminoacyl-tRNA binding factor activity (12):
Soltu.DM.06G011320, Soltu.DM.11G023290, Soltu.DM.07G006040, Soltu.DM.11G013120, Soltu.DM.06G005560, Soltu.DM.01G037330, Soltu.DM.06G005680, Soltu.DM.06G005580, Soltu.DM.06G005620, Soltu.DM.11G025220, Soltu.DM.06G006540, Soltu.DM.11G022490

EEF2 mRNA-translocation factor activity (15):
PGSC0003DMG400028142, Soltu.DM.04G006960, Soltu.DM.04G036430, Soltu.DM.05G000770, Soltu.DM.06G018900, Soltu.DM.08G013050, Soltu.DM.08G013080, Soltu.DM.10G015140, Soltu.DM.10G019490, Soltu.DM.10G019500, Soltu.DM.10G025510, Soltu.DM.10G025820, Soltu.DM.12G005640, Sotub10g026280, Sotub10g027340

EEF5 poly-P/G factor activity (9):
Soltu.DM.01G010080 Soltu.DM.02G020310 Soltu.DM.02G020320 Soltu.DM.02G020340 Soltu.DM.03G029770 Soltu.DM.04G000700 Soltu.DM.07G000600 Soltu.DM.08G023760 Soltu.DM.12G027350

MapMan bin: Protein biosynthesis > translation elongation
Identifier: 17.4
Parent bin: Protein biosynthesis
Child terms with annotated genes: Protein biosynthesis > translation elongation > eEF1 aminoacyl-tRNA binding factor activity (12); Protein biosynthesis > translation elongation > eEF2 mRNA-translocation factor activity (15); Protein biosynthesis > translation elongation > eEF5 poly-P/G elongation factor activity (9)
